One subsystem of EMBL GEMs Lactobacillus alimentarius DSM 20249, a genome-scale metabolic model of Lactobacillus alimentarius DSM 20249: 3 reactions and 1 gene.
The model file names no subsystems; reactions are grouped by the subsystem or pathway that their identifiers have in BiGG, VMH, KEGG or MetaCyc, so a group may be only a fragment of its pathway.

1. Fatty acid  CoA ligase  hexadecanoate, EC 6.2.1.3
   ATP + CoA + Hexadecanoate (n-C16:0) => AMP + Palmitoyl-CoA (n-C16:0CoA) + Diphosphate  (cytosol)
   Genes: WP_057738972.1

2. Fatty acid  CoA ligase  hexadecenoate
   ATP + CoA + Hexadecenoate (n-C16:1) => AMP + Hexadecenoyl-CoA (n-C16:1CoA) + Diphosphate  (cytosol)
   Genes: WP_057738972.1

3. Fatty acid  CoA ligase  octadecenoate
   ATP + CoA + Octadecenoate (n-C18:1) => AMP + Octadecenoyl-CoA (n-C18:1CoA) + Diphosphate  (cytosol)
   Genes: WP_057738972.1

Subsystem: Fatty acid activation